Lysine biosynthesis in Vibrio cholerae O1 biovar El Tor N16961

Genome GCF_000006745.1 (Gammaproteobacteria); 10 of 12 orthologous groups present.

- MetL1, Aspartate kinase (COG0527; EC 2.7.2.4): VC_RS01980 (WP_000102995.1, 451 aa), VC_RS02770 (WP_001883372.1, 395 aa), VC_RS11385 (WP_001264646.1, 819 aa), VC_RS12925 (WP_000149570.1, 803 aa), VC_RS17265 (WP_000122727.1, 473 aa)
  L-aspartate + ATP = 4-phospho-L-aspartate + ADP
- Asd, Aspartate-semialdehyde dehydrogenase (COG0136; EC 1.2.1.11): VC_RS09795 (WP_001263690.1, 370 aa), VC_RS10140 (WP_000082625.1, 337 aa)
  L-aspartate 4-semialdehyde + phosphate + NADP(+) = 4-phospho-L-aspartate + NADPH + H(+)
- DapA, 4-hydroxy-tetrahydrodipicolinate synthase (COG0329; EC 4.3.3.7): VC_RS08575 (WP_000736956.1, 298 aa), VC_RS10370 (WP_000491214.1, 292 aa)
  L-aspartate 4-semialdehyde + pyruvate = (2S,4S)-4-hydroxy-2,3,4,5-tetrahydrodipicolinate + H2O + H(+)
- DapB, 4-hydroxy-tetrahydrodipicolinate reductase (COG0289; EC 1.17.1.8): VC_RS11520 (WP_000251588.1, 269 aa)
  (1) (S)-2,3,4,5-tetrahydrodipicolinate + NAD(+) + H2O = (2S,4S)-4-hydroxy-2,3,4,5-tetrahydrodipicolinate + NADH + H(+). (2) (S)-2,3,4,5-tetrahydrodipicolinate + NADP(+) + H2O = (2S,4S)-4-hydroxy-2,3,4,5-tetrahydrodipicolinate + NADPH + H(+)
- DapD, Tetrahydrodipicolinate N-succinyltransferase (COG2171; EC 2.3.1.117): VC_RS11215 (WP_000312987.1, 343 aa)
  (S)-2,3,4,5-tetrahydrodipicolinate + succinyl-CoA + H2O = (S)-2-succinylamino-6-oxoheptanedioate + CoA
- DapF, Diaminopimelate epimerase (COG0253; EC 5.1.1.7): VC_RS00585 (WP_000545404.1, 276 aa)
  (2S,6S)-2,6-diaminopimelate = meso-2,6-diaminopimelate
- LysA, Diaminopimelate decarboxylase (COG0019; EC 4.1.1.20): VC_RS00580 (WP_000384387.1, 417 aa), VC_RS07865 (WP_000910117.1, 377 aa)
  meso-2,6-diaminopimelate + H(+) = L-lysine + CO2
- ARO8, 2-aminoadipate aminotransferase (COG1167; EC 2.6.1.39): VC_RS17470 (WP_000749571.1, 472 aa)
  L-2-aminoadipate + 2-oxoglutarate = 2-oxoadipate + L-glutamate
- LysX, LysW-2-aminoadipate ligase (COG0189; EC 6.3.2.43): VC_RS02400 (WP_000593313.1, 318 aa), VC_RS05685 (WP_000506955.1, 329 aa), VC_RS11020 (WP_000689982.1, 301 aa), VC_RS11230 (WP_001285013.1, 483 aa)
  [amino-group carrier protein]-C-terminal-L-glutamate + L-2-aminoadipate + ATP = [amino-group carrier protein]-C-terminal-N-(1,4-dicarboxybutan-1-yl)-L-glutamine + ADP + phosphate + H(+)
- Saccharopine reductase, EC 1.5.1.10 (COG1748): VC_RS07870 (WP_000025713.1, 414 aa)
Not found in this genome: AbgB (COG1473), Lys2b (COG3320)
